Glycerophospholipid metabolism in unclassified Christensenellaceae-Catabacteriaceae (metagenomic species pangenome msp_0751)
Subsystem of Gut microbiome atlas model msp_0751, a genome-scale metabolic model of unclassified Christensenellaceae-Catabacteriaceae (metagenomic species pangenome msp_0751). It holds 9 reactions.
The model file names no subsystems; reactions are grouped by the subsystem or pathway that their identifiers have in BiGG, VMH, KEGG or MetaCyc, so a group may be only a fragment of its pathway.

1. sn-Glycero-3-phosphocholine glycerophosphohydrolase, EC 3.1.4.2, 3.1.4.46
   H2O + Glycerophosphocholine → Glycerol-3-phosphate + Choline  (cytosol)

2. sn-Glycerol-3-phosphate:(acceptor) 2-oxidoreductase, EC 1.1.99.5
   FAD + Glycerol-3-phosphate ⇌ Glycerone-phosphate + FADH2  (cytosol)

3. sn-Glycerol-3-phosphate:NADP+ 2-oxidoreductase, EC 1.1.1.261, 1.1.1.94
   NADPH + H+ + Glycerone-phosphate → NADP + Glycerol-3-phosphate  (cytosol)

4. CDPdiacylglycerol:sn-glycerol-3-phosphate 3-phosphatidyltransferase, EC 2.7.8.5
   Glycerol-3-phosphate + CDP-diacylglycerol → CMP + Phosphatidylglycerophosphate  (cytosol)

5. Phosphatidylglycerophosphate phosphohydrolase, EC 3.1.3.27
   H2O + Phosphatidylglycerophosphate → Phosphate + H+ + Phosphatidylglycerol  (cytosol)

6. rxn06081, EC 2.7.8.-
   CDP-diacylglycerol + Phosphatidylglycerol → CMP + Cardiolipin  (cytosol)

7. sn-Glycero-3-phosphoethanolamine glycerophosphohydrolase, EC 3.1.4.2, 3.1.4.46
   H2O + Glycerophosphoethanolamine → Glycerol-3-phosphate + Aminoethanol  (cytosol)

8. CTP:phosphatidate cytidyltransferase, EC 2.7.7.41
   CTP + 1,2-diacyl-sn-glycerol 3-phosphate ⇌ PPi + CDP-diacylglycerol  (cytosol)

9. rxn06233, EC 1.1.1.101
   NADPH + H+ + Acylglycerone phosphate → NADP + 1-Acyl-sn-glycerol 3-phosphate  (cytosol)